Arginine biosynthesis - Eggerthella guodeyinii
KEGG pathway egd00220
Organism: Eggerthella guodeyinii (Prokaryotes > Bacteria > Actinomycetota > Eggerthella)
Derived from the reference map by orthology, which does not show that the pathway is active here.
Class: Metabolism > Amino acid metabolism

## Ornithine biosynthesis, glutamate => ornithine (module M00028, complete in this genome)
Step 1: L-Glutamate => N-Acetyl-L-glutamate. Acetyl-CoA + L-Glutamate <=> CoA + N-Acetyl-L-glutamate (R00259, EC 2.3.1.1). Catalysed by glutamate N-acetyltransferase / amino-acid N-acetyltransferase: argJ (GS424_013320).
Step 2: N-Acetyl-L-glutamate => N-Acetyl-L-glutamate 5-phosphate. ATP + N-Acetyl-L-glutamate <=> ADP + N-Acetyl-L-glutamate 5-phosphate (R02649, EC 2.7.2.8). Catalysed by acetylglutamate kinase: argB (GS424_013315).
Step 3: N-Acetyl-L-glutamate 5-phosphate => N-Acetyl-L-glutamate 5-semialdehyde. N-Acetyl-L-glutamate 5-semialdehyde + Orthophosphate + NADP+ <=> N-Acetyl-L-glutamate 5-phosphate + NADPH + H+ (R03443, EC 1.2.1.38). Catalysed by N-acetyl-gamma-glutamyl-phosphate reductase: GS424_013325.
Step 4: N-Acetyl-L-glutamate 5-semialdehyde => N-Acetylornithine. N-Acetylornithine + 2-Oxoglutarate <=> N-Acetyl-L-glutamate 5-semialdehyde + L-Glutamate (R02283, EC 2.6.1.11). Catalysed by acetylornithine/N-succinyldiaminopimelate aminotransferase: GS424_013310.
Step 5: N-Acetylornithine <=> L-Ornithine. N-Acetylornithine + L-Glutamate <=> L-Ornithine + N-Acetyl-L-glutamate (R02282, EC 2.3.1.35). Catalysed by glutamate N-acetyltransferase / amino-acid N-acetyltransferase: argJ.

## Arginine biosynthesis, ornithine => arginine (module M00844, complete in this genome)
Step 1: Carbamoyl phosphate + L-Ornithine => L-Citrulline. Carbamoyl phosphate + L-Ornithine <=> Orthophosphate + L-Citrulline (R01398, EC 2.1.3.3). Catalysed by ornithine carbamoyltransferase: GS424_001450, argF (GS424_001745), argF (GS424_011055), argF (GS424_015355), GS424_016455.
Step 2: L-Citrulline + L-Aspartate => N-(L-Arginino)succinate. ATP + L-Citrulline + L-Aspartate <=> AMP + Diphosphate + N-(L-Arginino)succinate (R01954, EC 6.3.4.5). Catalysed by argininosuccinate synthase: GS424_013300.
Step 3: N-(L-Arginino)succinate => L-Arginine + Fumarate. N-(L-Arginino)succinate <=> Fumarate + L-Arginine (R01086, EC 4.3.2.1). Catalysed by argininosuccinate lyase: argH (GS424_013295).

## Ornithine-ammonia cycle (module M00978, partly present)
Step 1: Ammonia => L-Glutamine. ATP + L-Glutamate + Ammonia <=> ADP + Orthophosphate + L-Glutamine (R00253, EC 6.3.1.2). Catalysed by glutamine synthetase: GS424_002055, GS424_011465.
Step 2: L-Glutamine => Carbamoyl phosphate. 2 ATP + L-Glutamine + HCO3- + H2O <=> 2 ADP + Orthophosphate + L-Glutamate + Carbamoyl phosphate (R00575, EC 6.3.5.5). Catalysed by carbamoyl-phosphate synthase large subunit: carB (GS424_008105); carbamoyl-phosphate synthase small subunit: carA (GS424_008100).
Step 3: Carbamoyl phosphate => L-Citrulline. Reaction R01398 (GS424_001450, argF, GS424_016455), as in step 1 of module M00844.
Step 4: L-Citrulline => N-(L-Arginino)succinate. Reaction R01954 (GS424_013300), as in step 2 of module M00844.
Step 5: N-(L-Arginino)succinate => L-Arginine. Reaction R01086 (argH), as in step 3 of module M00844.
Step 6: L-Arginine => CO2 + Ammonia. Reaction R13308. No gene is listed for this step.

## Further reactions
* Ammonia <=> Carbamoyl phosphate. ATP + Ammonia + HCO3- <=> ADP + Carbamoyl phosphate + H2O (R00150, EC 2.7.2.2). Catalysed by carbamate kinase: arcC (GS424_011050), arcC (GS424_013645), arcC (GS424_013710).
* L-Glutamate <=> Ammonia. L-Glutamate + NADP+ + H2O <=> 2-Oxoglutarate + Ammonia + NADPH + H+ (R00248, EC 1.4.1.4). Catalysed by glutamate dehydrogenase (NADP+): gdhA (GS424_010205).
* L-Arginine <=> L-Citrulline. L-Arginine + H2O <=> L-Citrulline + Ammonia (R00552, EC 3.5.3.6). Catalysed by arginine deiminase: arcA (GS424_000835), GS424_001730, GS424_001740, arcA (GS424_011060).
* L-Glutamine => Ammonia. L-Glutamine + H2O <=> L-Glutamate + Ammonia (R00256, EC 6.3.5.5). Catalysed by carbamoyl-phosphate synthase large subunit: carB; carbamoyl-phosphate synthase small subunit: carA.
* 2-Oxoglutarate => L-Glutamate. L-Alanine + 2-Oxoglutarate <=> Pyruvate + L-Glutamate (R00258, EC 2.6.1.2). Catalysed by alanine-synthesizing transaminase: GS424_009250.
* 2-Oxoglutarate => L-Glutamate. L-Aspartate + 2-Oxoglutarate <=> Oxaloacetate + L-Glutamate (R00355, EC 2.6.1.1). Catalysed by aspartate aminotransferase: GS424_001015.

## Modules complete in this genome
* Ornithine biosynthesis, glutamate => ornithine (M00028)
* Arginine biosynthesis, ornithine => arginine (M00844)
